Root structure development

Organism: Olea europaea
Source: Plant Reactome R-OEU-9640032; GO: root development (GO:0048364)

Inferred computationally, by protein orthology, from the curated rice pathway; names of forms and residue numbers follow that pathway's proteins.

Parent pathway: Vegetative structure development
Sub-pathways:
- Development of root hair
- Primary root development
- Crown root development
- Lateral root development
- Root elongation

Members (sub-pathways included) (96): OE9A001167, OE9A001451, OE9A004207, OE9A004696, OE9A005782, OE9A009375, OE9A009837, OE9A011830, OE9A013272, OE9A013874, OE9A015225, OE9A016093, OE9A016545, OE9A017996, OE9A018027, OE9A018315, OE9A020970, OE9A022620, OE9A022977, OE9A023010, OE9A023230, OE9A023784, OE9A025146, OE9A025576, OE9A025774, OE9A026567, OE9A028970, OE9A029748, OE9A030793, OE9A032731, OE9A034605, OE9A035067, OE9A038727, OE9A039431, OE9A041024, OE9A042457, OE9A042975, OE9A043912, OE9A047064, OE9A047197, OE9A047896, OE9A048474, OE9A051328, OE9A054011, OE9A055023, OE9A055395, OE9A055513, OE9A056972, OE9A056993, OE9A058805, OE9A058969, OE9A059358, OE9A060402, OE9A061847, OE9A061933, OE9A063265, OE9A063636, OE9A063949, OE9A065888, OE9A069032, OE9A069305, OE9A069952, OE9A070250, OE9A071274, OE9A071563, OE9A076018, OE9A076388, OE9A077313, OE9A077727, OE9A078427, OE9A079756, OE9A081300, OE9A081712, OE9A083461, OE9A084018, OE9A084647, OE9A086292, OE9A086923, OE9A090215, OE9A092113, OE9A093416, OE9A095151, OE9A097589, OE9A098346, OE9A099194, OE9A103499, OE9A107903, OE9A109212, OE9A109352, OE9A110746, OE9A112496, OE9A114567, OE9A116699, OE9A118973, OE9A119268, OE9A119878